One subsystem of EMBL GEMs Amycolatopsis xylanica CPCC 202699, a genome-scale metabolic model of Amycolatopsis xylanica CPCC 202699: 6 reactions and 7 genes.
The model file names no subsystems; reactions are grouped by the subsystem or pathway that their identifiers have in BiGG, VMH, KEGG or MetaCyc, so a group may be only a fragment of its pathway.

reaction | equation | compartment | EC | gene rule | PMID
Lysine oxygenase | L-Lysine + O2 -> CO2 + H+ + H2O + 5-Aminopentanamide | cytosol | 1.13.12.2 | WP_091294363.1 | -
APENTAMAH | H2O + 5-Aminopentanamide -> 5-Aminopentanoate + Ammonia | cytosol | 3.5.1.30 | WP_091294362.1 | -
5-aminopentanoate:2-oxoglutarate aminotransferase | 2-Oxoglutarate + 5-Aminopentanoate <-> L-Glutamate + 5-Oxopentanoate | cytosol | 2.6.1.48 | WP_091289641.1 | -
Glutarate-semialdehyde:NAD+ oxidoreductase | H2O + NAD+ + 5-Oxopentanoate -> 2 H+ + NADH + Glutarate | cytosol | 1.2.1.20 | WP_091285527.1 or WP_091289640.1 or WP_091300178.1 | -
Glutaryl-CoA synthetase | ATP + CoA + Glutarate -> ADP + Phosphate + Glutaryl-CoA | cytosol | 6.2.1.6 | - | -
Glutaryl-CoA dehydrogenase (citosol) | FAD + H+ + Glutaryl-CoA -> Crotonoyl-CoA + CO2 + FADH2 | cytosol | 1.3.99.7 | WP_091296498.1 | -

Genes: WP_091294362.1, WP_091289641.1, WP_091296498.1, WP_091294363.1, WP_091285527.1, WP_091289640.1, WP_091300178.1

Subsystem: Lysine metabolism